# RNA processing > pre-mRNA splicing > U2-type-intron-specific major spliceosome > U2 small nuclear ribonucleoprotein particle (snRNP) > splicing factor 3B complex > component SF3B4

Organism: Saccharum spontaneum
Source: MapMan bin assignment (PLAZA 5.0)

Genes assigned to this bin (4):
Sspon.01G0018970-1A, Sspon.01G0018970-4D, Sspon.01G0018970-3C, Sspon.01G0018970-2B

Identifier: 16.2.1.2.4.4
Parent bin: RNA processing > pre-mRNA splicing > U2-type-intron-specific major spliceosome > U2 small nuclear ribonucleoprotein particle (snRNP) > splicing factor 3B complex
